Organism: Chara braunii
Source: MapMan bin assignment (PLAZA 5.0)

Genes assigned to this bin (1):
- CBR_g20188

MapMan bin: Amino acid metabolism > biosynthesis > shikimate family > shikimate pathway > 3-dehydroquinate dehydratase and shikimate dehydrogenase
Identifier: 4.1.5.1.3
Parent bin: Amino acid metabolism > biosynthesis > shikimate family > shikimate pathway
